Glutathione biosynthesis in Aspergillus coremiiformis

Class: Sulfur metabolism. Proteins placed by automatic annotation (unreviewed entries).

Sub-pathway: glutathione from L-cysteine and L-glutamate
Step 1 of 2: glutamate--cysteine ligase (EC 6.3.2.2). Genes: BDV28DRAFT_21739 (A0A5N6Z124)
  L-cysteine + L-glutamate + ATP = gamma-L-glutamyl-L-cysteine + ADP + phosphate + H(+) [RHEA:13285]
Step 2 of 2: glutathione synthase (EC 6.3.2.3). Genes: BDV28DRAFT_131279 (A0A5N6Z9L9)
  gamma-L-glutamyl-L-cysteine + glycine + ATP = glutathione + ADP + phosphate + H(+) [RHEA:13557]

Not placed at a step:
Other members. Genes: BDV28DRAFT_72892 (A0A5N6ZAL8)
